Oxidative phosphorylation - Gymnodinialimonas ceratoperidinii
KEGG pathway gce00190
Organism: Gymnodinialimonas ceratoperidinii (Prokaryotes > Bacteria > Alphaproteobacteria > Gymnodinialimonas)
The steps and any description are KEGG's general ones. This genome's genes are matched to them by orthology.
Class: Metabolism > Energy metabolism

[Reactions]
- Succinate + Quinone => Fumarate + Hydroquinone. Quinone + Succinate <=> Hydroquinone + Fumarate (R02164, EC 1.3.5.1). Catalysed by succinate dehydrogenase flavoprotein subunit: sdhA (KYE46_04200); succinate dehydrogenase iron-sulfur subunit: KYE46_04175; succinate dehydrogenase cytochrome b subunit: sdhC (KYE46_04210); succinate dehydrogenase membrane anchor subunit: sdhD (KYE46_04205); succinate dehydrogenase flavoprotein subunit: KYE46_03240; succinate dehydrogenase iron-sulfur subunit: KYE46_03255; succinate dehydrogenase subunit C: KYE46_03250; succinate dehydrogenase subunit D: KYE46_03245.
- Ubiquinone + NADH + H+ => Ubiquinol + NAD+. Ubiquinone + NADH + H+ + 4 H+ <=> Ubiquinol + NAD+ + 4 H+ (R11945, EC 7.1.1.2). Catalysed by NADH-quinone oxidoreductase subunit A: KYE46_14850; NADH-quinone oxidoreductase subunit B: KYE46_14845; NADH-quinone oxidoreductase subunit C: KYE46_14840; NADH-quinone oxidoreductase subunit D: KYE46_14835; NADH-quinone oxidoreductase subunit E: KYE46_14825; NADH-quinone oxidoreductase subunit F: nuoF (KYE46_14810); NADH-quinone oxidoreductase subunit G: nuoG (KYE46_14790); NADH-quinone oxidoreductase subunit H: nuoH (KYE46_14780); NADH-quinone oxidoreductase subunit I: nuoI (KYE46_14775); NADH-quinone oxidoreductase subunit J: KYE46_14765; NADH-quinone oxidoreductase subunit K: nuoK (KYE46_14760); NADH-quinone oxidoreductase subunit L: nuoL (KYE46_14755); NADH-quinone oxidoreductase subunit M: KYE46_14750; NADH-quinone oxidoreductase subunit N: nuoN (KYE46_14745).

[Other genes on the map]
- petA (KYE46_02295): ubiquinol-cytochrome c reductase iron-sulfur subunit [K00411; EC 7.1.1.8]
- petA (KYE46_07135): ubiquinol-cytochrome c reductase iron-sulfur subunit [K00411; EC 7.1.1.8]
- KYE46_02300: cytochrome b N-terminal domain-containing protein [K00412]
- KYE46_02305: cytochrome c1 [K00413]
- cyoE (KYE46_06860): heme o synthase [K02257; EC 2.5.1.141]
- KYE46_06875: cytochrome c oxidase subunit 3 [K02276; EC 7.1.1.9]
- ctaD (KYE46_14485): cytochrome c oxidase subunit I [K02274; EC 7.1.1.9]
- ctaD (KYE46_03005): cytochrome c oxidase subunit I [K15408; EC 7.1.1.9]
- coxB (KYE46_06855): cytochrome c oxidase subunit II [K02275; EC 7.1.1.9]
- KYE46_06870: cytochrome c oxidase assembly protein [K02258]
- KYE46_10885: COX15/CtaA family protein [K02259; EC 1.17.99.9]
- ccoN (KYE46_03795): cytochrome-c oxidase, cbb3-type subunit I [K00404; EC 7.1.1.9]
- ccoO (KYE46_03800): cytochrome-c oxidase, cbb3-type subunit II [K00405]
- KYE46_03805: cbb3-type cytochrome c oxidase subunit 3 [K00407]
- ccoP (KYE46_03810): cytochrome-c oxidase, cbb3-type subunit III [K00406]
- KYE46_03010: cytochrome B [K02826; EC 7.1.1.5]
- KYE46_16765: cytochrome ubiquinol oxidase subunit I [K00425; EC 7.1.1.7]
- KYE46_16760: cytochrome d ubiquinol oxidase subunit II [K00426; EC 7.1.1.7]
- KYE46_01610: cytochrome C [K08738]
- KYE46_03765: cytochrome c family protein [K08738]
- atpA (KYE46_15265): F0F1 ATP synthase subunit alpha [K02111; EC 7.1.2.2, 7.2.2.1]
- atpD (KYE46_15255): F0F1 ATP synthase subunit beta [K02112; EC 7.1.2.2, 7.2.2.1]
- KYE46_15260: F0F1 ATP synthase subunit gamma [K02115]
- KYE46_15270: F0F1 ATP synthase subunit delta [K02113]
- KYE46_15250: F0F1 ATP synthase subunit epsilon [K02114]
- KYE46_16650: F0F1 ATP synthase subunit A [K02108]
- KYE46_16635: F0F1 ATP synthase subunit B [K02109]
- KYE46_16640: F0F1 ATP synthase subunit B' [K02109]
- KYE46_16645: F0F1 ATP synthase subunit C [K02110]
- KYE46_05880: manganese-dependent inorganic pyrophosphatase [K15986; EC 3.6.1.1]
- KYE46_15215: RNA degradosome polyphosphate kinase [K00937; EC 2.7.4.1]
- ppk2 (KYE46_10620): polyphosphate kinase 2 [K22468; EC 2.7.4.34]

[Modules complete in this genome]
- Fumarate reductase, prokaryotes (M00150)
- Cytochrome c oxidase, cbb3-type (M00156)
- NADH:quinone oxidoreductase, prokaryotes (M00144)
- Succinate dehydrogenase, prokaryotes (M00149)
- Cytochrome bc1 complex respiratory unit (M00151)
- Cytochrome c oxidase, prokaryotes (M00155)
- F-type ATPase, prokaryotes and chloroplasts (M00157)
